Organism: Striga asiatica. Proteins placed by automatic annotation (unreviewed entries).

Sub-pathway: chorismate from D-erythrose 4-phosphate and phosphoenolpyruvate
Step 1 of 7: 3-deoxy-7-phosphoheptulonate synthase (EC 2.5.1.54). Genes: STAS_03022 (A0A5A7P3K7), STAS_16923 (A0A5A7Q5D1), STAS_19642 (A0A5A7QCA4), STAS_33206 (A0A5A7RD57), STAS_33329 (A0A5A7RDZ6)
  D-erythrose 4-phosphate + phosphoenolpyruvate + H2O = 7-phospho-2-dehydro-3-deoxy-D-arabino-heptonate + phosphate [RHEA:14717]
Step 5 of 7: shikimate kinase (EC 2.7.1.71). Genes: STAS_26203 (A0A5A7QX57)
  shikimate + ATP = 3-phosphoshikimate + ADP + H(+) [RHEA:13121]
Step 6 of 7: 3-phosphoshikimate 1-carboxyvinyltransferase (EC 2.5.1.19). Genes: STAS_07220 (A0A5A7PEX9), STAS_35314 (A0A5A7RK44)
  3-phosphoshikimate + phosphoenolpyruvate = 5-O-(1-carboxyvinyl)-3-phosphoshikimate + phosphate [RHEA:21256]
Step 7 of 7: chorismate synthase (EC 4.2.3.5). Genes: STAS_26141 (A0A5A7QUA9)
  5-O-(1-carboxyvinyl)-3-phosphoshikimate = chorismate + phosphate [RHEA:21020]

Not placed at a step:
Other members. Genes: STAS_21164 (A0A5A7QGT4), STAS_34073 (A0A5A7RGM5)

Pathway: chorismate biosynthesis (metabolic intermediate biosynthesis) in Striga asiatica.
